Pathway: Phenylalanine metabolism - Leishmania orientalis
KEGG pathway loi00360
Organism: Leishmania orientalis (Eukaryotes > Protists > Euglenozoa > Kinetoplasts)
The steps and any description are KEGG's general ones. This genome's genes are matched to them by orthology.
Class: Metabolism > Amino acid metabolism

[Reactions]
  Phenylpyruvate <=> L-Phenylalanine. L-Phenylalanine + 2-Oxoglutarate <=> Phenylpyruvate + L-Glutamate (R00694, EC 2.6.1.1, 2.6.1.5). Catalysed by tyrosine aminotransferase: LSCM4_00246 (92356269), LSCM4_00248 (92356271), LSCM4_00249 (92356272); aspartate aminotransferase, cytoplasmic: LSCM4_01256 (92357247); aspartate aminotransferase, mitochondrial: LSCM4_05322 (92361202).
  L-Phenylalanine => Phenethylamine. L-Phenylalanine <=> Phenethylamine + CO2 (R00699, EC 4.1.1.28). Catalysed by aromatic-L-amino-acid/L-tryptophan decarboxylase: LSCM4_02167 (92358135).
  L-Phenylalanine => L-Tyrosine. Tetrahydrobiopterin + L-Phenylalanine + Oxygen <=> Dihydrobiopterin + L-Tyrosine + H2O (R01795, EC 1.14.16.1). Catalysed by phenylalanine-4-hydroxylase: LSCM4_03877 (92359805).
